Organism: Sorghum bicolor
Source: PlantRegMap (part 1 of 2)
Method: promoter scan with the factor's binding motif, no further support

Genes with the motif in their promoter (2181):
Sobic.006G277800, Sobic.004G046900, Sobic.001G508300, Sobic.009G251500, Sobic.004G016100, Sobic.008G131500, Sobic.K005700, Sobic.002G056200, Sobic.002G064500, Sobic.008G068400, Sobic.002G356800, Sobic.001G542700, Sobic.007G154901, Sobic.006G167600, Sobic.004G189200, Sobic.003G289000, Sobic.003G025100, Sobic.001G098800, Sobic.001G003100, Sobic.002G377501, Sobic.003G127001, Sobic.006G225600, Sobic.003G203000, Sobic.006G009100, Sobic.003G260900,
Sobic.010G210500, Sobic.005G166900, Sobic.008G099100, Sobic.004G230400, Sobic.001G418700, Sobic.008G173700, Sobic.003G195500, Sobic.008G043450, Sobic.008G141800, Sobic.004G206200, Sobic.003G423200, Sobic.002G330200, Sobic.004G328100, Sobic.002G429900, Sobic.009G108500, Sobic.001G494400, Sobic.003G054900, Sobic.001G268400, Sobic.003G381900, Sobic.002G142300, Sobic.006G250800, Sobic.001G241300, Sobic.009G217450, Sobic.002G189700, Sobic.001G079200,
Sobic.008G159400, Sobic.002G013000, Sobic.001G172200, Sobic.009G023600, Sobic.004G256300, Sobic.008G074500, Sobic.001G477600, Sobic.009G141300, Sobic.004G078000, Sobic.004G349700, Sobic.004G052800, Sobic.009G126600, Sobic.007G086800, Sobic.005G039700, Sobic.006G147600, Sobic.005G151300, Sobic.003G271800, Sobic.001G002200, Sobic.001G146000, Sobic.009G251400, Sobic.001G048200, Sobic.010G117600, Sobic.010G170500, Sobic.001G233600, Sobic.004G126601,
Sobic.002G113000, Sobic.001G076850, Sobic.009G005800, Sobic.002G150766, Sobic.004G165600, Sobic.002G310400, Sobic.002G406600, Sobic.006G012300, Sobic.007G100275, Sobic.002G116800, Sobic.001G162800, Sobic.010G030401, Sobic.004G263100, Sobic.010G134600, Sobic.005G150300, Sobic.004G309700, Sobic.006G276500, Sobic.006G219200, Sobic.010G069500, Sobic.005G017500, Sobic.009G018000, Sobic.007G137100, Sobic.006G227900, Sobic.005G055150, Sobic.009G041400,
Sobic.009G111600, Sobic.004G192800, Sobic.004G297400, Sobic.005G074600, Sobic.008G129200, Sobic.001G000200, Sobic.001G409900, Sobic.010G175200, Sobic.009G229500, Sobic.001G499350, Sobic.003G292200, Sobic.003G205300, Sobic.007G110366, Sobic.002G421600, Sobic.005G202400, Sobic.001G173900, Sobic.003G442100, Sobic.004G104200, Sobic.001G244600, Sobic.002G095600, Sobic.001G160500, Sobic.004G331600, Sobic.010G195701, Sobic.010G117500, Sobic.009G022800,
Sobic.003G291700, Sobic.001G336450, Sobic.005G184000, Sobic.007G183000, Sobic.006G057300, Sobic.006G245900, Sobic.001G345300, Sobic.003G101200, Sobic.002G029000, Sobic.001G350900, Sobic.010G085900, Sobic.005G129650, Sobic.004G161850, Sobic.010G244600, Sobic.004G108300, Sobic.009G051800, Sobic.003G438000, Sobic.007G090436, Sobic.001G330200, Sobic.005G172500, Sobic.009G171200, Sobic.007G069800, Sobic.001G160000, Sobic.003G159400, Sobic.010G022300,
Sobic.007G182900, Sobic.003G294500, Sobic.001G397800, Sobic.007G195000, Sobic.009G197500, Sobic.010G039401, Sobic.003G346700, Sobic.001G459500, Sobic.010G224700, Sobic.003G121100, Sobic.004G047900, Sobic.010G104000, Sobic.004G289700, Sobic.010G137800, Sobic.007G144400, Sobic.001G407300, Sobic.008G110800, Sobic.003G054000, Sobic.004G101900, Sobic.009G226000, Sobic.010G072500, Sobic.006G253300, Sobic.001G318000, Sobic.003G426400, Sobic.005G093000,
Sobic.007G162500, Sobic.010G024400, Sobic.010G278700, Sobic.004G323400, Sobic.005G228000, Sobic.010G223300, Sobic.010G074100, Sobic.004G039500, Sobic.005G156100, Sobic.008G010750, Sobic.002G343800, Sobic.010G010300, Sobic.009G151100, Sobic.005G067700, Sobic.001G020600, Sobic.010G237300, Sobic.008G040700, Sobic.009G150000, Sobic.010G059800, Sobic.001G064400, Sobic.009G117200, Sobic.001G544100, Sobic.006G080300, Sobic.002G399000, Sobic.002G314600,
Sobic.003G404800, Sobic.002G209450, Sobic.009G091300, Sobic.007G187700, Sobic.002G298600, Sobic.004G119700, Sobic.001G305900, Sobic.003G316200, Sobic.010G046601, Sobic.001G534900, Sobic.008G041400, Sobic.004G004200, Sobic.001G412900, Sobic.004G253700, Sobic.004G182600, Sobic.002G328000, Sobic.003G201400, Sobic.007G002200, Sobic.006G166500, Sobic.003G300250, Sobic.002G081800, Sobic.004G050000, Sobic.010G049000, Sobic.003G434500, Sobic.007G210200,
Sobic.002G287100, Sobic.001G216900, Sobic.009G076200, Sobic.001G335300, Sobic.003G308300, Sobic.004G102900, Sobic.001G211500, Sobic.010G134400, Sobic.006G277100, Sobic.001G261541, Sobic.001G085900, Sobic.009G074000, Sobic.004G065100, Sobic.001G427900, Sobic.005G137300, Sobic.010G099800, Sobic.002G395300, Sobic.009G258800, Sobic.006G243500, Sobic.006G075700, Sobic.007G067100, Sobic.001G355400, Sobic.003G428800, Sobic.001G394900, Sobic.005G036000,
Sobic.001G348000, Sobic.010G232900, Sobic.009G189700, Sobic.004G197600, Sobic.001G035500, Sobic.001G177200, Sobic.002G141200, Sobic.009G049100, Sobic.003G377900, Sobic.004G051200, Sobic.003G438700, Sobic.002G113033, Sobic.008G085200, Sobic.001G495116, Sobic.001G530700, Sobic.003G364000, Sobic.007G078500, Sobic.004G029800, Sobic.003G411700, Sobic.004G074500, Sobic.010G127100, Sobic.006G183500, Sobic.010G205800, Sobic.008G102466, Sobic.005G201000,
Sobic.007G151650, Sobic.007G117500, Sobic.001G430400, Sobic.010G101300, Sobic.003G144950, Sobic.006G137900, Sobic.003G416700, Sobic.001G331000, Sobic.001G159500, Sobic.007G078900, Sobic.008G038100, Sobic.006G281500, Sobic.007G113500, Sobic.010G278800, Sobic.009G237100, Sobic.002G249900, Sobic.007G223100, Sobic.006G049300, Sobic.001G500700, Sobic.003G119000, Sobic.009G176200, Sobic.003G145300, Sobic.002G161200, Sobic.003G413201, Sobic.009G203733,
Sobic.001G153600, Sobic.001G232300, Sobic.002G246500, Sobic.005G068200, Sobic.003G040000, Sobic.003G155800, Sobic.002G397300, Sobic.003G160800, Sobic.009G056100, Sobic.001G154900, Sobic.009G028400, Sobic.010G036800, Sobic.009G087360, Sobic.004G188400, Sobic.006G045700, Sobic.010G114600, Sobic.003G259100, Sobic.001G039750, Sobic.005G110559, Sobic.001G414400, Sobic.010G046200, Sobic.006G016600, Sobic.010G150100, Sobic.002G179900, Sobic.008G079733,
Sobic.007G022200, Sobic.005G063000, Sobic.002G269700, Sobic.009G056700, Sobic.008G067100, Sobic.002G108600, Sobic.K043400, Sobic.004G057100, Sobic.K002400, Sobic.003G228700, Sobic.006G200600, Sobic.004G289800, Sobic.008G067200, Sobic.006G162500, Sobic.003G165101, Sobic.001G158700, Sobic.005G179600, Sobic.008G188300, Sobic.004G079500, Sobic.004G015550, Sobic.003G381700, Sobic.007G066908, Sobic.006G092000, Sobic.002G156200, Sobic.003G001500,
Sobic.009G020500, Sobic.003G113500, Sobic.005G092500, Sobic.006G047400, Sobic.003G094500, Sobic.002G100600, Sobic.002G056000, Sobic.007G061400, Sobic.001G129150, Sobic.002G351300, Sobic.002G106800, Sobic.010G261500, Sobic.006G029800, Sobic.002G246400, Sobic.001G161000, Sobic.002G166150, Sobic.002G307600, Sobic.005G072900, Sobic.010G017700, Sobic.001G102000, Sobic.010G148800, Sobic.004G074200, Sobic.004G159500, Sobic.008G012600, Sobic.006G153100,
Sobic.001G201966, Sobic.003G204100, Sobic.007G192100, Sobic.001G050650, Sobic.003G112900, Sobic.009G153800, Sobic.009G064100, Sobic.001G012500, Sobic.009G123100, Sobic.003G427400, Sobic.009G048466, Sobic.001G340400, Sobic.003G256000, Sobic.009G014900, Sobic.006G251600, Sobic.006G078600, Sobic.008G039401, Sobic.001G461400, Sobic.009G124800, Sobic.009G041900, Sobic.004G218700, Sobic.003G363500, Sobic.003G329700, Sobic.003G035601, Sobic.009G134766,
Sobic.009G174866, Sobic.002G327100, Sobic.004G261600, Sobic.001G428800, Sobic.008G181300, Sobic.002G416600, Sobic.006G118300, Sobic.001G318800, Sobic.008G119300, Sobic.002G076400, Sobic.009G057750, Sobic.003G092066, Sobic.006G108200, Sobic.005G067966, Sobic.003G445500, Sobic.006G067150, Sobic.003G442700, Sobic.006G106800, Sobic.003G102400, Sobic.006G020500, Sobic.001G125300, Sobic.002G277900, Sobic.006G137700, Sobic.008G025300, Sobic.003G387200,
Sobic.006G175800, Sobic.006G043700, Sobic.005G120400, Sobic.007G121300, Sobic.002G053350, Sobic.010G178500, Sobic.002G094700, Sobic.003G188200, Sobic.003G273800, Sobic.001G125100, Sobic.010G244500, Sobic.008G128800, Sobic.005G092900, Sobic.004G235900, Sobic.010G160400, Sobic.001G270800, Sobic.002G108400, Sobic.003G091100, Sobic.006G149200, Sobic.008G163900, Sobic.006G021500, Sobic.007G020900, Sobic.002G261400, Sobic.001G193700, Sobic.008G071050,
Sobic.008G057200, Sobic.001G226500, Sobic.001G002000, Sobic.008G074400, Sobic.001G211900, Sobic.001G528500, Sobic.004G281300, Sobic.006G026100, Sobic.008G030100, Sobic.005G110517, Sobic.003G241300, Sobic.009G012300, Sobic.006G054100, Sobic.008G124600, Sobic.003G248600, Sobic.001G379900, Sobic.003G323600, Sobic.005G144000, Sobic.004G334300, Sobic.006G272900, Sobic.002G322600, Sobic.004G028200, Sobic.005G029100, Sobic.002G262100, Sobic.004G265800,
Sobic.005G013050, Sobic.002G110100, Sobic.001G501400, Sobic.008G125400, Sobic.001G009600, Sobic.001G272200, Sobic.005G065100, Sobic.010G142132, Sobic.002G358300, Sobic.004G220600, Sobic.009G184900, Sobic.004G007600, Sobic.008G192700, Sobic.002G170300, Sobic.003G074500, Sobic.008G135901, Sobic.002G342200, Sobic.004G106900, Sobic.001G466900, Sobic.002G138300, Sobic.004G120100, Sobic.008G144100, Sobic.004G093100, Sobic.010G139100, Sobic.003G439000,
Sobic.002G374100, Sobic.007G010550, Sobic.002G126300, Sobic.003G046200, Sobic.002G117200, Sobic.005G119950, Sobic.010G086300, Sobic.004G246900, Sobic.005G222700, Sobic.010G240800, Sobic.002G343700, Sobic.004G323900, Sobic.005G027032, Sobic.003G389400, Sobic.002G008800, Sobic.006G105300, Sobic.003G141000, Sobic.002G309300, Sobic.001G073000, Sobic.005G048700, Sobic.004G068400, Sobic.009G125100, Sobic.001G175300, Sobic.004G340900, Sobic.004G167800,
Sobic.002G081900, Sobic.001G166100, Sobic.006G256300, Sobic.007G198100, Sobic.001G262800, Sobic.007G093400, Sobic.008G072200, Sobic.006G246600, Sobic.009G221000, Sobic.004G153600, Sobic.006G130800, Sobic.008G073800, Sobic.003G418700, Sobic.006G038800, Sobic.006G226800, Sobic.005G078950, Sobic.007G139400, Sobic.001G142800, Sobic.005G088900, Sobic.004G187501, Sobic.001G179200, Sobic.002G377300, Sobic.004G348100, Sobic.006G060100, Sobic.009G020000,
Sobic.008G022300, Sobic.007G071600, Sobic.007G085800, Sobic.010G200700, Sobic.006G191800, Sobic.006G194300, Sobic.002G079000, Sobic.001G006101, Sobic.010G250800, Sobic.001G046000, Sobic.002G341600, Sobic.004G103400, Sobic.009G105900, Sobic.009G098200, Sobic.008G192400, Sobic.003G369500, Sobic.001G508466, Sobic.009G227400, Sobic.010G141400, Sobic.001G498700, Sobic.002G283100, Sobic.002G261900, Sobic.001G219300, Sobic.010G170700, Sobic.001G138300,
Sobic.004G054400, Sobic.002G206300, Sobic.005G095900, Sobic.005G082500, Sobic.001G246800, Sobic.006G199500, Sobic.003G143000, Sobic.001G512700, Sobic.001G239700, Sobic.003G444100, Sobic.002G086800, Sobic.009G203800, Sobic.010G042800, Sobic.002G254100, Sobic.010G113000, Sobic.004G344500, Sobic.007G088300, Sobic.009G172600, Sobic.009G147600, Sobic.002G165401, Sobic.001G499100, Sobic.001G171600, Sobic.001G008300, Sobic.002G366600, Sobic.010G205400,
Sobic.008G173000, Sobic.006G096800, Sobic.004G186400, Sobic.009G100100, Sobic.009G163700, Sobic.009G075800, Sobic.007G141600, Sobic.004G128900, Sobic.006G015600, Sobic.005G076301, Sobic.002G329900, Sobic.006G257001, Sobic.007G080600, Sobic.001G476900, Sobic.007G118400, Sobic.010G062200, Sobic.004G279601, Sobic.002G024000, Sobic.002G128500, Sobic.001G274600, Sobic.003G016400, Sobic.005G215000, Sobic.010G234700, Sobic.003G261700, Sobic.009G154600,
Sobic.002G119400, Sobic.002G255901, Sobic.010G003100, Sobic.002G039800, Sobic.004G017400, Sobic.004G206000, Sobic.002G111200, Sobic.003G233266, Sobic.008G107000, Sobic.001G104800, Sobic.005G215601, Sobic.001G129900, Sobic.009G159700, Sobic.006G109700, Sobic.002G106000, Sobic.005G095700, Sobic.007G046600, Sobic.002G263800, Sobic.003G351300, Sobic.009G028600, Sobic.010G107800, Sobic.009G011050, Sobic.008G084700, Sobic.006G229200, Sobic.008G106550,
Sobic.007G174900, Sobic.003G056000, Sobic.006G038200, Sobic.004G290200, Sobic.001G018500, Sobic.001G235500, Sobic.005G215700, Sobic.003G441000, Sobic.010G189800, Sobic.004G012600, Sobic.007G023650, Sobic.005G117200, Sobic.010G122100, Sobic.005G121100, Sobic.006G013100, Sobic.003G398700, Sobic.004G301500, Sobic.002G430800, Sobic.002G236700, Sobic.007G124400, Sobic.002G252900, Sobic.002G328200, Sobic.003G429800, Sobic.001G223550, Sobic.003G108200,
Sobic.009G195100, Sobic.007G008900, Sobic.001G024200, Sobic.001G373800, Sobic.001G371600, Sobic.008G088851, Sobic.010G126000, Sobic.010G085600, Sobic.002G136100, Sobic.004G064200, Sobic.007G157800, Sobic.003G169600, Sobic.003G060300, Sobic.007G075800, Sobic.006G180700, Sobic.010G253200, Sobic.001G253600, Sobic.004G013900, Sobic.003G417000, Sobic.009G190100, Sobic.001G175000, Sobic.002G416150, Sobic.001G299500, Sobic.006G174500, Sobic.009G214100,
Sobic.009G034000, Sobic.002G033400, Sobic.008G142600, Sobic.004G110500, Sobic.002G366400, Sobic.010G224900, Sobic.007G118000, Sobic.004G207400, Sobic.001G151900, Sobic.001G221100, Sobic.003G139000, Sobic.004G041300, Sobic.005G118600, Sobic.004G001100, Sobic.001G276800, Sobic.005G169600, Sobic.003G280500, Sobic.007G124900, Sobic.002G064900, Sobic.005G169000, Sobic.007G146300, Sobic.007G106300, Sobic.010G175700, Sobic.004G043200, Sobic.006G019000,
Sobic.006G188500, Sobic.003G284800, Sobic.002G156601, Sobic.006G190950, Sobic.002G231000, Sobic.001G510000, Sobic.010G105100, Sobic.010G039800, Sobic.004G354400, Sobic.010G267700, Sobic.004G306200, Sobic.002G110500, Sobic.002G104100, Sobic.010G003800, Sobic.009G171100, Sobic.001G463600, Sobic.002G091100, Sobic.008G060900, Sobic.001G298400, Sobic.009G000300, Sobic.001G387600, Sobic.010G151450, Sobic.008G163800, Sobic.009G047200, Sobic.003G178601,
Sobic.001G153700, Sobic.004G148750, Sobic.002G083500, Sobic.002G297000, Sobic.009G130300, Sobic.005G208000, Sobic.006G043400, Sobic.009G112500, Sobic.010G047900, Sobic.001G210700, Sobic.008G173500, Sobic.006G109650, Sobic.002G299700, Sobic.010G091700, Sobic.009G138000, Sobic.002G335100, Sobic.001G415500, Sobic.004G258500, Sobic.010G025300, Sobic.005G109500, Sobic.010G146000, Sobic.003G264901, Sobic.009G228700, Sobic.001G002900, Sobic.010G008800,
Sobic.002G166900, Sobic.009G103201, Sobic.004G118800, Sobic.010G077300, Sobic.K041900, Sobic.004G115700, Sobic.009G142200, Sobic.009G036200, Sobic.009G219601, Sobic.008G076300, Sobic.001G453600, Sobic.005G185000, Sobic.001G242200, Sobic.010G132000, Sobic.008G102532, Sobic.006G195400, Sobic.004G180301, Sobic.002G254000, Sobic.001G267000, Sobic.001G284200, Sobic.009G161900, Sobic.004G308400, Sobic.001G221750, Sobic.002G375900, Sobic.005G178550,
Sobic.001G347201, Sobic.004G342000, Sobic.005G103100, Sobic.010G215600, Sobic.006G093700, Sobic.006G231900, Sobic.009G230200, Sobic.002G277100, Sobic.006G128700, Sobic.009G250600, Sobic.010G138700, Sobic.002G267100, Sobic.006G018300, Sobic.001G460000, Sobic.004G005700, Sobic.003G354100, Sobic.002G029200, Sobic.005G022100, Sobic.002G346300, Sobic.004G228000, Sobic.002G297600, Sobic.007G096800, Sobic.003G190500, Sobic.009G020100, Sobic.010G135450,
Sobic.002G269300, Sobic.001G451000, Sobic.010G264100, Sobic.003G095750, Sobic.009G188300, Sobic.008G071400, Sobic.003G144100, Sobic.008G128500, Sobic.009G063100, Sobic.001G005900, Sobic.010G121100, Sobic.001G473400, Sobic.005G070901, Sobic.002G321700, Sobic.002G092801, Sobic.002G110800, Sobic.009G214700, Sobic.004G277100, Sobic.003G113700, Sobic.003G094100, Sobic.008G191400, Sobic.003G322600, Sobic.001G257800, Sobic.008G126800, Sobic.005G031500,
Sobic.008G098700, Sobic.002G370900, Sobic.007G061900, Sobic.003G261300, Sobic.010G051300, Sobic.006G134550, Sobic.001G320300, Sobic.008G145700, Sobic.003G194500, Sobic.010G176600, Sobic.008G191100, Sobic.008G169101, Sobic.010G180000, Sobic.003G269800, Sobic.008G065100, Sobic.010G118100, Sobic.007G216100, Sobic.004G296400, Sobic.001G485700, Sobic.006G056100, Sobic.003G384900, Sobic.005G212201, Sobic.001G389600, Sobic.010G082600, Sobic.002G201500,
Sobic.001G185200, Sobic.005G152550, Sobic.001G006201, Sobic.003G278500, Sobic.003G133800, Sobic.003G195900, Sobic.003G060600, Sobic.009G016700, Sobic.004G316400, Sobic.003G388400, Sobic.004G319400, Sobic.008G009200, Sobic.009G122800, Sobic.001G010200, Sobic.001G177300, Sobic.002G204600, Sobic.001G215300, Sobic.009G216500, Sobic.005G166500, Sobic.006G110400, Sobic.009G118500, Sobic.007G217000, Sobic.008G091728, Sobic.007G217700, Sobic.003G293600,
Sobic.007G016500, Sobic.009G006000, Sobic.004G332200, Sobic.001G042700, Sobic.008G157200, Sobic.004G038900, Sobic.006G281600, Sobic.002G291300, Sobic.004G322901, Sobic.010G210300, Sobic.004G015300, Sobic.008G091614, Sobic.005G151200, Sobic.004G018300, Sobic.003G394100, Sobic.007G131900, Sobic.001G351200, Sobic.001G210101, Sobic.010G225001, Sobic.005G081900, Sobic.001G083000, Sobic.001G398150, Sobic.002G104600, Sobic.010G241400, Sobic.006G021600,
Sobic.007G195600, Sobic.001G269900, Sobic.003G031001, Sobic.010G221100, Sobic.001G300900, Sobic.008G161000, Sobic.006G261700, Sobic.005G077200, Sobic.005G056100, Sobic.006G017332, Sobic.003G155100, Sobic.010G170000, Sobic.003G130200, Sobic.009G163100, Sobic.010G010400, Sobic.001G376700, Sobic.002G267050, Sobic.002G018500, Sobic.009G177901, Sobic.001G087900, Sobic.003G079532, Sobic.007G107700, Sobic.001G443900, Sobic.005G126300, Sobic.005G075400,
Sobic.001G192900, Sobic.008G095100, Sobic.003G118266, Sobic.K002300, Sobic.009G046600, Sobic.003G110000, Sobic.008G077300, Sobic.001G265000, Sobic.008G011100, Sobic.003G117700, Sobic.007G003900, Sobic.009G136900, Sobic.002G177400, Sobic.005G081000, Sobic.003G029150, Sobic.009G007300, Sobic.001G501100, Sobic.005G174750, Sobic.008G006800, Sobic.001G261452, Sobic.001G155700, Sobic.006G235600, Sobic.009G177200, Sobic.002G030725, Sobic.005G075700,
Sobic.010G159800, Sobic.004G278600, Sobic.002G370200, Sobic.002G307500, Sobic.004G053600, Sobic.006G035500, Sobic.005G199200, Sobic.001G302500, Sobic.003G254100, Sobic.009G033000, Sobic.004G350100, Sobic.009G191100, Sobic.004G150400, Sobic.007G069000, Sobic.004G288200, Sobic.010G130300, Sobic.002G306400, Sobic.004G092100, Sobic.004G083300, Sobic.002G327800, Sobic.001G135300, Sobic.005G208700, Sobic.009G174600, Sobic.001G508532, Sobic.005G144400,
Sobic.004G164100, Sobic.003G358900, Sobic.009G058200, Sobic.010G100100, Sobic.001G038300, Sobic.001G242400, Sobic.003G104000, Sobic.006G221400, Sobic.004G290100, Sobic.009G017200, Sobic.004G168800, Sobic.003G312400, Sobic.003G386600, Sobic.007G058900, Sobic.010G010100, Sobic.005G096500, Sobic.001G541100, Sobic.010G017600, Sobic.K002850, Sobic.009G079200, Sobic.007G015900, Sobic.003G361300, Sobic.003G323900, Sobic.001G485901, Sobic.003G410900,
Sobic.002G180400, Sobic.008G088869, Sobic.004G049700, Sobic.006G050100, Sobic.004G331300, Sobic.004G315000, Sobic.003G406400, Sobic.008G088827, Sobic.003G327700, Sobic.004G157400, Sobic.002G243500, Sobic.006G126900, Sobic.008G138500, Sobic.010G121200, Sobic.001G149901, Sobic.001G326700, Sobic.002G176100, Sobic.010G100000, Sobic.002G295700, Sobic.009G141900, Sobic.007G099200, Sobic.006G145500, Sobic.009G195800, Sobic.008G088842, Sobic.010G193800,
Sobic.005G046600, Sobic.006G080200, Sobic.002G148801, Sobic.007G048700, Sobic.002G023500, Sobic.009G054400, Sobic.003G106800, Sobic.004G016900, Sobic.001G473600, Sobic.003G230400, Sobic.004G255800, Sobic.009G047000, Sobic.004G282400, Sobic.001G446000, Sobic.001G077200, Sobic.007G191600, Sobic.001G536400, Sobic.009G091800, Sobic.006G061000, Sobic.010G042300, Sobic.002G194500, Sobic.003G309200, Sobic.010G188700, Sobic.006G015500, Sobic.004G101500,
Sobic.006G186000, Sobic.007G141420, Sobic.005G210300, Sobic.001G336600, Sobic.007G066800, Sobic.009G080100, Sobic.010G277500, Sobic.010G253300, Sobic.002G053300, Sobic.002G319900, Sobic.001G347001, Sobic.004G288800, Sobic.008G175700, Sobic.008G155600, Sobic.007G147101, Sobic.001G417400, Sobic.009G226300, Sobic.002G377200, Sobic.010G094301, Sobic.002G400000, Sobic.006G173800, Sobic.007G010350, Sobic.005G129800, Sobic.010G256700, Sobic.001G457500

Regulon: Sobic.002G050700 targets
